OMERI09G04080 targets (part 4 of 5)
Oryza meridionalis, PlantRegMap

Method: promoter scan with the factor's binding motif, no further support

Genes with the motif in their promoter, continued:
OMERI06G16900, OMERI06G16920, OMERI06G16950, OMERI06G16960, OMERI06G16980, OMERI06G17010, OMERI06G17070, OMERI06G17080, OMERI06G17130, OMERI06G17180, OMERI06G17210, OMERI06G17260, OMERI06G17270, OMERI06G17280, OMERI06G17320, OMERI06G17330, OMERI06G17380, OMERI06G17390, OMERI06G17430, OMERI06G17470, OMERI06G17540, OMERI06G17650, OMERI06G17680, OMERI06G17690, OMERI06G17700,
OMERI06G17740, OMERI06G17780, OMERI06G17790, OMERI06G17810, OMERI06G17840, OMERI06G17850, OMERI06G17900, OMERI06G17910, OMERI06G17920, OMERI06G17950, OMERI06G17990, OMERI06G18040, OMERI06G18050, OMERI06G18080, OMERI06G18110, OMERI06G18150, OMERI06G18160, OMERI06G18180, OMERI06G18200, OMERI06G18220, OMERI06G18260, OMERI06G18290, OMERI06G18310, OMERI06G18360, OMERI06G18370,
OMERI06G18440, OMERI06G18470, OMERI06G18480, OMERI06G18550, OMERI06G18600, OMERI06G18620, OMERI06G18670, OMERI06G18730, OMERI06G18760, OMERI06G18770, OMERI06G18790, OMERI06G18850, OMERI06G18940, OMERI06G18960, OMERI06G19000, OMERI06G19010, OMERI06G19020, OMERI06G19040, OMERI06G19050, OMERI06G19080, OMERI06G19110, OMERI06G19140, OMERI06G19160, OMERI06G19230, OMERI06G19240,
OMERI06G19250, OMERI06G19270, OMERI06G19280, OMERI06G19290, OMERI06G19340, OMERI06G19360, OMERI06G19390, OMERI06G19450, OMERI06G19470, OMERI06G19550, OMERI06G19560, OMERI06G19680, OMERI06G19730, OMERI06G19750, OMERI06G19760, OMERI06G19780, OMERI06G19850, OMERI06G19970, OMERI06G20040, OMERI06G20050, OMERI06G20100, OMERI06G20110, OMERI06G20220, OMERI06G20270, OMERI06G20280,
OMERI06G20290, OMERI06G20340, OMERI06G20360, OMERI06G20370, OMERI06G20390, OMERI06G20400, OMERI06G20410, OMERI06G20420, OMERI06G20430, OMERI06G20450, OMERI06G20460, OMERI06G20480, OMERI06G20510, OMERI06G20530, OMERI06G20540, OMERI06G20560, OMERI06G20570, OMERI06G20610, OMERI06G20640, OMERI06G20690, OMERI06G20700, OMERI06G20750, OMERI06G20770, OMERI06G20790, OMERI06G20800,
OMERI06G20840, OMERI06G20870, OMERI06G20900, OMERI06G20940, OMERI06G20950, OMERI06G20970, OMERI06G21160, OMERI06G21200, OMERI06G21210, OMERI06G21270, OMERI06G21300, OMERI06G21310, OMERI06G21350, OMERI06G21390, OMERI06G21410, OMERI06G21470, OMERI06G21480, OMERI06G21490, OMERI06G21500, OMERI06G21580, OMERI06G21590, OMERI06G21610, OMERI06G21630, OMERI06G21650, OMERI06G21700,
OMERI06G21760, OMERI06G21770, OMERI06G21800, OMERI06G21810, OMERI06G21880, OMERI06G21900, OMERI06G21950, OMERI06G21960, OMERI06G21980, OMERI06G22010, OMERI06G22030, OMERI06G22050, OMERI06G22060, OMERI06G22070, OMERI06G22090, OMERI06G22120, OMERI06G22160, OMERI06G22200, OMERI06G22210, OMERI06G22220, OMERI06G22240, OMERI06G22250, OMERI06G22340, OMERI06G22500, OMERI06G22560,
OMERI06G22590, OMERI06G22620, OMERI06G22640, OMERI06G22730, OMERI06G22760, OMERI06G22780, OMERI06G22790, OMERI06G22810, OMERI06G22860, OMERI06G22900, OMERI06G22990, OMERI06G23000, OMERI06G23020, OMERI06G23150, OMERI06G23190, OMERI06G23200, OMERI06G23240, OMERI06G23260, OMERI06G23290, OMERI06G23300, OMERI06G23310, OMERI06G23320, OMERI06G23390, OMERI06G23400, OMERI06G23430,
OMERI06G23480, OMERI06G23490, OMERI06G23500, OMERI06G23510, OMERI06G23540, OMERI06G23560, OMERI06G23570, OMERI06G23590, OMERI06G23600, OMERI06G23650, OMERI06G23700, OMERI06G23760, OMERI06G23780, OMERI06G23790, OMERI06G23860, OMERI06G23880, OMERI06G23920, OMERI06G23940, OMERI06G23970, OMERI06G24000, OMERI06G24020, OMERI06G24060, OMERI06G24070, OMERI06G24080, OMERI06G24090,
OMERI06G24100, OMERI06G24150, OMERI06G24170, OMERI06G24320, OMERI06G24340, OMERI06G24360, OMERI06G24390, OMERI06G24400, OMERI06G24410, OMERI06G24470, OMERI06G24580, OMERI06G24600, OMERI06G24610, OMERI06G24620, OMERI06G24680, OMERI06G24720, OMERI06G24770, OMERI06G24820, OMERI06G24830, OMERI06G24860, OMERI06G24900, OMERI06G24910, OMERI06G24920, OMERI06G24950, OMERI06G24960,
OMERI06G24970, OMERI06G24980, OMERI06G25020, OMERI06G25050, OMERI06G25090, OMERI06G25120, OMERI06G25150, OMERI06G25160, OMERI06G25170, OMERI06G25250, OMERI06G25260, OMERI06G25320, OMERI06G25330, OMERI06G25340, OMERI06G25350, OMERI06G25360, OMERI06G25380, OMERI06G25400, OMERI06G25410, OMERI06G25420, OMERI06G25450, OMERI06G25480, OMERI06G25490, OMERI06G25520, OMERI06G25530,
OMERI06G25600, OMERI06G25620, OMERI06G25630, OMERI06G25650, OMERI06G25680, OMERI06G25700, OMERI06G25710, OMERI06G25750, OMERI06G25780, OMERI06G25870, OMERI06G25900, OMERI06G25910, OMERI06G25920, OMERI06G25950, OMERI06G25960, OMERI06G25980, OMERI06G26160, OMERI06G26180, OMERI06G26210, OMERI06G26220, OMERI06G26230, OMERI06G26240, OMERI06G26250, OMERI06G26260, OMERI06G26270,
OMERI06G26290, OMERI06G26310, OMERI06G26320, OMERI06G26340, OMERI06G26360, OMERI06G26370, OMERI06G26470, OMERI06G26500, OMERI06G26510, OMERI06G26590, OMERI06G26600, OMERI06G26610, OMERI06G26630, OMERI06G26680, OMERI06G26700, OMERI06G26730, OMERI06G26800, OMERI06G26840, OMERI06G26860, OMERI06G26880, OMERI06G26910, OMERI06G26920, OMERI06G26950, OMERI06G27060, OMERI06G27110,
OMERI06G27150, OMERI06G27160, OMERI06G27170, OMERI06G27210, OMERI06G27220, OMERI06G27230, OMERI06G27280, OMERI06G27310, OMERI06G27380, OMERI06G27420, OMERI06G27450, OMERI06G27470, OMERI06G27490, OMERI06G27510, OMERI06G27570, OMERI06G27580, OMERI06G27630, OMERI06G27710, OMERI06G27720, OMERI06G27730, OMERI06G27740, OMERI06G27750, OMERI06G27780, OMERI06G27790, OMERI06G27800,
OMERI06G27870, OMERI06G27940, OMERI06G27960, OMERI06G27970, OMERI06G28020, OMERI06G28050, OMERI06G28140, OMERI06G28150, OMERI06G28160, OMERI06G28180, OMERI06G28210, OMERI06G28220, OMERI06G28240, OMERI06G28250, OMERI06G28260, OMERI07G00010, OMERI07G00020, OMERI07G00040, OMERI07G00060, OMERI07G00080, OMERI07G00110, OMERI07G00130, OMERI07G00170, OMERI07G00250, OMERI07G00370,
OMERI07G00390, OMERI07G00550, OMERI07G00660, OMERI07G00690, OMERI07G00740, OMERI07G00760, OMERI07G00770, OMERI07G00780, OMERI07G00800, OMERI07G00820, OMERI07G00830, OMERI07G00840, OMERI07G00870, OMERI07G00880, OMERI07G00910, OMERI07G00920, OMERI07G00950, OMERI07G00960, OMERI07G00980, OMERI07G00990, OMERI07G01000, OMERI07G01010, OMERI07G01020, OMERI07G01030, OMERI07G01040,
OMERI07G01050, OMERI07G01060, OMERI07G01070, OMERI07G01100, OMERI07G01120, OMERI07G01130, OMERI07G01160, OMERI07G01230, OMERI07G01240, OMERI07G01330, OMERI07G01340, OMERI07G01350, OMERI07G01360, OMERI07G01370, OMERI07G01380, OMERI07G01390, OMERI07G01420, OMERI07G01430, OMERI07G01450, OMERI07G01460, OMERI07G01480, OMERI07G01500, OMERI07G01510, OMERI07G01520, OMERI07G01540,
OMERI07G01550, OMERI07G01580, OMERI07G01680, OMERI07G01690, OMERI07G01720, OMERI07G01780, OMERI07G01830, OMERI07G01840, OMERI07G01870, OMERI07G01880, OMERI07G01890, OMERI07G01910, OMERI07G01920, OMERI07G01950, OMERI07G01980, OMERI07G01990, OMERI07G02000, OMERI07G02010, OMERI07G02020, OMERI07G02050, OMERI07G02060, OMERI07G02120, OMERI07G02140, OMERI07G02150, OMERI07G02210,
OMERI07G02220, OMERI07G02230, OMERI07G02240, OMERI07G02250, OMERI07G02260, OMERI07G02280, OMERI07G02310, OMERI07G02350, OMERI07G02400, OMERI07G02440, OMERI07G02480, OMERI07G02510, OMERI07G02520, OMERI07G02580, OMERI07G02590, OMERI07G02600, OMERI07G02610, OMERI07G02650, OMERI07G02670, OMERI07G02710, OMERI07G02730, OMERI07G02740, OMERI07G02790, OMERI07G02800, OMERI07G02870,
OMERI07G02910, OMERI07G02920, OMERI07G02960, OMERI07G02980, OMERI07G02990, OMERI07G03010, OMERI07G03060, OMERI07G03070, OMERI07G03100, OMERI07G03110, OMERI07G03190, OMERI07G03200, OMERI07G03210, OMERI07G03290, OMERI07G03340, OMERI07G03350, OMERI07G03420, OMERI07G03440, OMERI07G03450, OMERI07G03470, OMERI07G03500, OMERI07G03510, OMERI07G03530, OMERI07G03570, OMERI07G03580,
OMERI07G03630, OMERI07G03660, OMERI07G03670, OMERI07G03710, OMERI07G03720, OMERI07G03730, OMERI07G03760, OMERI07G03790, OMERI07G03800, OMERI07G03810, OMERI07G03830, OMERI07G03860, OMERI07G03920, OMERI07G03940, OMERI07G03990, OMERI07G04000, OMERI07G04010, OMERI07G04020, OMERI07G04040, OMERI07G04060, OMERI07G04070, OMERI07G04080, OMERI07G04090, OMERI07G04100, OMERI07G04110,
OMERI07G04130, OMERI07G04150, OMERI07G04180, OMERI07G04190, OMERI07G04210, OMERI07G04250, OMERI07G04260, OMERI07G04270, OMERI07G04290, OMERI07G04320, OMERI07G04340, OMERI07G04350, OMERI07G04390, OMERI07G04440, OMERI07G04500, OMERI07G04510, OMERI07G04520, OMERI07G04540, OMERI07G04560, OMERI07G04580, OMERI07G04590, OMERI07G04670, OMERI07G04680, OMERI07G04700, OMERI07G04710,
OMERI07G04720, OMERI07G04730, OMERI07G04770, OMERI07G04780, OMERI07G04790, OMERI07G04840, OMERI07G04850, OMERI07G04860, OMERI07G04870, OMERI07G04890, OMERI07G04900, OMERI07G04910, OMERI07G04920, OMERI07G04950, OMERI07G04960, OMERI07G04980, OMERI07G04990, OMERI07G05000, OMERI07G05010, OMERI07G05050, OMERI07G05060, OMERI07G05080, OMERI07G05100, OMERI07G05130, OMERI07G05210,
OMERI07G05220, OMERI07G05250, OMERI07G05290, OMERI07G05300, OMERI07G05330, OMERI07G05350, OMERI07G05360, OMERI07G05370, OMERI07G05400, OMERI07G05410, OMERI07G05480, OMERI07G05500, OMERI07G05530, OMERI07G05620, OMERI07G05630, OMERI07G05650, OMERI07G05670, OMERI07G05690, OMERI07G05710, OMERI07G05790, OMERI07G05820, OMERI07G05860, OMERI07G05890, OMERI07G05920, OMERI07G05930,
OMERI07G05940, OMERI07G05950, OMERI07G05980, OMERI07G06000, OMERI07G06010, OMERI07G06050, OMERI07G06070, OMERI07G06100, OMERI07G06110, OMERI07G06120, OMERI07G06130, OMERI07G06170, OMERI07G06200, OMERI07G06210, OMERI07G06220, OMERI07G06240, OMERI07G06290, OMERI07G06320, OMERI07G06330, OMERI07G06340, OMERI07G06360, OMERI07G06380, OMERI07G06390, OMERI07G06440, OMERI07G06450,
OMERI07G06540, OMERI07G06550, OMERI07G06560, OMERI07G06630, OMERI07G06650, OMERI07G06670, OMERI07G06680, OMERI07G06690, OMERI07G06700, OMERI07G06720, OMERI07G06740, OMERI07G06750, OMERI07G06760, OMERI07G06770, OMERI07G06780, OMERI07G06790, OMERI07G06800, OMERI07G06860, OMERI07G06880, OMERI07G06900, OMERI07G06910, OMERI07G06930, OMERI07G06940, OMERI07G06970, OMERI07G07000,
OMERI07G07010, OMERI07G07050, OMERI07G07060, OMERI07G07090, OMERI07G07110, OMERI07G07120, OMERI07G07180, OMERI07G07250, OMERI07G07280, OMERI07G07310, OMERI07G07330, OMERI07G07340, OMERI07G07360, OMERI07G07440, OMERI07G07450, OMERI07G07460, OMERI07G07470, OMERI07G07530, OMERI07G07540, OMERI07G07560, OMERI07G07590, OMERI07G07600, OMERI07G07640, OMERI07G07670, OMERI07G07680,
OMERI07G07700, OMERI07G07710, OMERI07G07720, OMERI07G07790, OMERI07G07800, OMERI07G07810, OMERI07G07870, OMERI07G07910, OMERI07G07930, OMERI07G07950, OMERI07G07990, OMERI07G08080, OMERI07G08110, OMERI07G08220, OMERI07G08250, OMERI07G08320, OMERI07G08330, OMERI07G08340, OMERI07G08350, OMERI07G08360, OMERI07G08420, OMERI07G08430, OMERI07G08530, OMERI07G08590, OMERI07G08610,
OMERI07G08620, OMERI07G08720, OMERI07G08730, OMERI07G08750, OMERI07G08770, OMERI07G08780, OMERI07G08790, OMERI07G08810, OMERI07G08860, OMERI07G08870, OMERI07G08890, OMERI07G08900, OMERI07G08950, OMERI07G08970, OMERI07G08980, OMERI07G08990, OMERI07G09000, OMERI07G09020, OMERI07G09030, OMERI07G09070, OMERI07G09080, OMERI07G09160, OMERI07G09170, OMERI07G09230, OMERI07G09260,
OMERI07G09270, OMERI07G09290, OMERI07G09310, OMERI07G09350, OMERI07G09360, OMERI07G09410, OMERI07G09480, OMERI07G09530, OMERI07G09560, OMERI07G09610, OMERI07G09620, OMERI07G09650, OMERI07G09660, OMERI07G09690, OMERI07G09700, OMERI07G09720, OMERI07G09730, OMERI07G09770, OMERI07G09780, OMERI07G09800, OMERI07G09820, OMERI07G09830, OMERI07G09850, OMERI07G09860, OMERI07G09870,
OMERI07G09910, OMERI07G09940, OMERI07G09980, OMERI07G09990, OMERI07G10100, OMERI07G10120, OMERI07G10140, OMERI07G10150, OMERI07G10160, OMERI07G10180, OMERI07G10230, OMERI07G10260, OMERI07G10270, OMERI07G10330, OMERI07G10350, OMERI07G10370, OMERI07G10380, OMERI07G10390, OMERI07G10400, OMERI07G10480, OMERI07G10490, OMERI07G10510, OMERI07G10570, OMERI07G10630, OMERI07G10640,
OMERI07G10650, OMERI07G10660, OMERI07G10690, OMERI07G10750, OMERI07G10760, OMERI07G10830, OMERI07G10870, OMERI07G10930, OMERI07G10940, OMERI07G10960, OMERI07G10990, OMERI07G11000, OMERI07G11130, OMERI07G11240, OMERI07G11250, OMERI07G11260, OMERI07G11280, OMERI07G11330, OMERI07G11340, OMERI07G11360, OMERI07G11390, OMERI07G11430, OMERI07G11440, OMERI07G11460, OMERI07G11500,
OMERI07G11560, OMERI07G11600, OMERI07G11610, OMERI07G11720, OMERI07G11770, OMERI07G11790, OMERI07G11810, OMERI07G11820, OMERI07G11840, OMERI07G11910, OMERI07G11950, OMERI07G11980, OMERI07G11990, OMERI07G12040, OMERI07G12060, OMERI07G12070, OMERI07G12080, OMERI07G12190, OMERI07G12230, OMERI07G12260, OMERI07G12280, OMERI07G12450, OMERI07G12470, OMERI07G12520, OMERI07G12530,
OMERI07G12540, OMERI07G12600, OMERI07G12610, OMERI07G12660, OMERI07G12670, OMERI07G12730, OMERI07G12760, OMERI07G12770, OMERI07G12780, OMERI07G12830, OMERI07G12840, OMERI07G12850, OMERI07G12860, OMERI07G12870, OMERI07G12920, OMERI07G12940, OMERI07G12980, OMERI07G13000, OMERI07G13090, OMERI07G13110, OMERI07G13120, OMERI07G13130, OMERI07G13180, OMERI07G13200, OMERI07G13210,
OMERI07G13230, OMERI07G13270, OMERI07G13310, OMERI07G13370, OMERI07G13380, OMERI07G13400, OMERI07G13410, OMERI07G13490, OMERI07G13530, OMERI07G13620, OMERI07G13630, OMERI07G13700, OMERI07G13770, OMERI07G13810, OMERI07G13840, OMERI07G13850, OMERI07G13920, OMERI07G13960, OMERI07G13970, OMERI07G14000, OMERI07G14030, OMERI07G14040, OMERI07G14090, OMERI07G14130, OMERI07G14140,
OMERI07G14160, OMERI07G14170, OMERI07G14180, OMERI07G14320, OMERI07G14370, OMERI07G14390, OMERI07G14410, OMERI07G14420, OMERI07G14440, OMERI07G14460, OMERI07G14470, OMERI07G14500, OMERI07G14510, OMERI07G14530, OMERI07G14580, OMERI07G14610, OMERI07G14630, OMERI07G14650, OMERI07G14680, OMERI07G14720, OMERI07G14730, OMERI07G14780, OMERI07G14810, OMERI07G14860, OMERI07G14870,
OMERI07G14900, OMERI07G14910, OMERI07G14930, OMERI07G14950, OMERI07G15070, OMERI07G15080, OMERI07G15090, OMERI07G15100, OMERI07G15110, OMERI07G15160, OMERI07G15170, OMERI07G15180, OMERI07G15190, OMERI07G15200, OMERI07G15210, OMERI07G15240, OMERI07G15260, OMERI07G15270, OMERI07G15310, OMERI07G15330, OMERI07G15350, OMERI07G15380, OMERI07G15410, OMERI07G15450, OMERI07G15500,
OMERI07G15510, OMERI07G15530, OMERI07G15540, OMERI07G15590, OMERI07G15690, OMERI07G15720, OMERI07G15750, OMERI07G15760, OMERI07G15780, OMERI07G15800, OMERI07G15850, OMERI07G15890, OMERI07G15900, OMERI07G15910, OMERI07G15950, OMERI07G15990, OMERI07G16000, OMERI07G16020, OMERI07G16030, OMERI07G16080, OMERI07G16090, OMERI07G16130, OMERI07G16150, OMERI07G16170, OMERI07G16190,
OMERI07G16210, OMERI07G16220, OMERI07G16250, OMERI07G16260, OMERI07G16280, OMERI07G16300, OMERI07G16390, OMERI07G16450, OMERI07G16470, OMERI07G16510, OMERI07G16520, OMERI07G16540, OMERI07G16590, OMERI07G16620, OMERI07G16640, OMERI07G16650, OMERI07G16660, OMERI07G16780, OMERI07G16910, OMERI07G16920, OMERI07G16950, OMERI07G17000, OMERI07G17030, OMERI07G17040, OMERI07G17070,
OMERI07G17080, OMERI07G17090, OMERI07G17110, OMERI07G17170, OMERI07G17200, OMERI07G17230, OMERI07G17240, OMERI07G17250, OMERI07G17260, OMERI07G17280, OMERI07G17290, OMERI07G17300, OMERI07G17320, OMERI07G17330, OMERI07G17360, OMERI07G17410, OMERI07G17440, OMERI07G17480, OMERI07G17510, OMERI07G17520, OMERI07G17530, OMERI07G17540, OMERI07G17590, OMERI07G17600, OMERI07G17640,
OMERI07G17650, OMERI07G17660, OMERI07G17750, OMERI07G17800, OMERI07G17830, OMERI07G17900, OMERI07G17910, OMERI07G17950, OMERI07G17980, OMERI07G17990, OMERI07G18010, OMERI07G18020, OMERI07G18050, OMERI07G18080, OMERI07G18110, OMERI07G18150, OMERI07G18170, OMERI07G18180, OMERI07G18200, OMERI07G18240, OMERI07G18280, OMERI07G18290, OMERI07G18300, OMERI07G18310, OMERI07G18320,
OMERI07G18380, OMERI07G18390, OMERI07G18420, OMERI07G18480, OMERI07G18490, OMERI07G18550, OMERI07G18560, OMERI07G18600, OMERI07G18610, OMERI07G18620, OMERI07G18630, OMERI07G18640, OMERI07G18650, OMERI07G18660, OMERI07G18670, OMERI07G18700, OMERI07G18730, OMERI07G18750, OMERI07G18760, OMERI07G18800, OMERI07G18810, OMERI07G18830, OMERI07G18880, OMERI07G18890, OMERI07G18900,
OMERI07G18940, OMERI07G18960, OMERI07G19080, OMERI07G19100, OMERI07G19110, OMERI07G19140, OMERI07G19160, OMERI07G19170, OMERI07G19180, OMERI07G19190, OMERI07G19210, OMERI07G19220, OMERI07G19230, OMERI07G19240, OMERI07G19250, OMERI07G19290, OMERI07G19300, OMERI07G19310, OMERI07G19350, OMERI07G19370, OMERI07G19400, OMERI07G19410, OMERI07G19550, OMERI07G19580, OMERI07G19600,
OMERI07G19610, OMERI07G19620, OMERI07G19630, OMERI07G19640, OMERI07G19650, OMERI07G19660, OMERI07G19690, OMERI07G19710, OMERI07G19740, OMERI07G19750, OMERI07G19760, OMERI07G19770, OMERI07G19780, OMERI07G19790, OMERI07G19840, OMERI07G19880, OMERI07G19890, OMERI07G19910, OMERI07G19920, OMERI07G19940, OMERI07G19960, OMERI07G19980, OMERI07G20020, OMERI07G20050, OMERI07G20060,
OMERI07G20070, OMERI07G20080, OMERI07G20090, OMERI07G20170, OMERI07G20190, OMERI07G20210, OMERI07G20220, OMERI07G20250, OMERI07G20270, OMERI07G20290, OMERI07G20330, OMERI07G20360, OMERI07G20380, OMERI07G20390, OMERI07G20410, OMERI07G20420, OMERI07G20440, OMERI07G20460, OMERI07G20470, OMERI07G20490, OMERI07G20560, OMERI07G20580, OMERI07G20590, OMERI07G20600, OMERI07G20620,
OMERI07G20650, OMERI07G20660, OMERI07G20690, OMERI07G20720, OMERI07G20730, OMERI07G20740, OMERI07G20790, OMERI07G20800, OMERI07G20830, OMERI07G20890, OMERI07G20940, OMERI07G21070, OMERI07G21080, OMERI07G21090, OMERI07G21170, OMERI07G21190, OMERI07G21200, OMERI07G21210, OMERI07G21220, OMERI07G21230, OMERI07G21250, OMERI07G21300, OMERI07G21310, OMERI07G21360, OMERI07G21440,
OMERI07G21460, OMERI07G21480, OMERI07G21490, OMERI07G21540, OMERI07G21570, OMERI07G21580, OMERI07G21590, OMERI07G21600, OMERI07G21620, OMERI07G21630, OMERI07G21640, OMERI07G21660, OMERI07G21680, OMERI07G21720, OMERI07G21750, OMERI07G21760, OMERI07G21840, OMERI07G21890, OMERI07G21920, OMERI07G21950, OMERI07G21990, OMERI07G22010, OMERI07G22040, OMERI07G22070, OMERI07G22130,
OMERI07G22160, OMERI07G22310, OMERI07G22340, OMERI07G22360, OMERI07G22380, OMERI07G22400, OMERI07G22410, OMERI07G22440, OMERI07G22460, OMERI07G22470, OMERI07G22530, OMERI07G22600, OMERI07G22630, OMERI07G22640, OMERI07G22660, OMERI07G22670, OMERI07G22700, OMERI07G22770, OMERI07G22820, OMERI07G22860, OMERI07G22900, OMERI07G22910, OMERI07G22930, OMERI07G22980, OMERI07G22990,
OMERI07G23030, OMERI07G23080, OMERI07G23140, OMERI07G23190, OMERI07G23280, OMERI07G23350, OMERI07G23380, OMERI07G23390, OMERI07G23440, OMERI07G23460, OMERI07G23470, OMERI07G23480, OMERI07G23490, OMERI07G23520, OMERI07G23530, OMERI07G23610, OMERI07G23650, OMERI07G23720, OMERI07G23730, OMERI07G23780, OMERI07G23790, OMERI07G23800, OMERI07G23820, OMERI07G23850, OMERI07G23860,
OMERI07G23880, OMERI07G23910, OMERI08G00010, OMERI08G00050, OMERI08G00090, OMERI08G00140, OMERI08G00150, OMERI08G00160, OMERI08G00200, OMERI08G00210, OMERI08G00260, OMERI08G00290, OMERI08G00300, OMERI08G00310, OMERI08G00320, OMERI08G00370, OMERI08G00400, OMERI08G00410, OMERI08G00420, OMERI08G00430, OMERI08G00450, OMERI08G00460, OMERI08G00480, OMERI08G00490, OMERI08G00520,
OMERI08G00550, OMERI08G00560, OMERI08G00610, OMERI08G00640, OMERI08G00790, OMERI08G00870, OMERI08G00880, OMERI08G00890, OMERI08G00900, OMERI08G00940, OMERI08G00970, OMERI08G01000, OMERI08G01020, OMERI08G01060, OMERI08G01120, OMERI08G01200, OMERI08G01240, OMERI08G01250, OMERI08G01260, OMERI08G01270, OMERI08G01330, OMERI08G01350, OMERI08G01400, OMERI08G01410, OMERI08G01480,
OMERI08G01490, OMERI08G01510, OMERI08G01520, OMERI08G01540, OMERI08G01550, OMERI08G01580, OMERI08G01590, OMERI08G01620, OMERI08G01670, OMERI08G01710, OMERI08G01830, OMERI08G01840, OMERI08G01870, OMERI08G01880, OMERI08G01890, OMERI08G01920, OMERI08G01940, OMERI08G01950, OMERI08G01960, OMERI08G02030, OMERI08G02080, OMERI08G02090, OMERI08G02120, OMERI08G02150, OMERI08G02190,
OMERI08G02200, OMERI08G02240, OMERI08G02270, OMERI08G02280, OMERI08G02290, OMERI08G02300, OMERI08G02310, OMERI08G02330, OMERI08G02350, OMERI08G02360, OMERI08G02370, OMERI08G02440, OMERI08G02490, OMERI08G02500, OMERI08G02530, OMERI08G02570, OMERI08G02580, OMERI08G02590, OMERI08G02600, OMERI08G02610, OMERI08G02620, OMERI08G02640, OMERI08G02670, OMERI08G02690, OMERI08G02710,
OMERI08G02740, OMERI08G02750, OMERI08G02760, OMERI08G02770, OMERI08G02810, OMERI08G02840, OMERI08G02850, OMERI08G02870, OMERI08G02930, OMERI08G02940, OMERI08G02970, OMERI08G02990, OMERI08G03110, OMERI08G03120, OMERI08G03150, OMERI08G03170, OMERI08G03180, OMERI08G03260, OMERI08G03290, OMERI08G03320, OMERI08G03330, OMERI08G03340, OMERI08G03390, OMERI08G03430, OMERI08G03520,
OMERI08G03560, OMERI08G03570, OMERI08G03610, OMERI08G03630, OMERI08G03670, OMERI08G03760, OMERI08G03800, OMERI08G03810, OMERI08G03820, OMERI08G03840, OMERI08G03860, OMERI08G03940, OMERI08G03960, OMERI08G03970, OMERI08G03980, OMERI08G04080, OMERI08G04090, OMERI08G04120, OMERI08G04130, OMERI08G04170, OMERI08G04190, OMERI08G04280, OMERI08G04290, OMERI08G04380, OMERI08G04440,
OMERI08G04450, OMERI08G04480, OMERI08G04500, OMERI08G04510, OMERI08G04530, OMERI08G04630, OMERI08G04690, OMERI08G04720, OMERI08G04730, OMERI08G04740, OMERI08G04750, OMERI08G04760, OMERI08G04770, OMERI08G04790, OMERI08G04850, OMERI08G04880, OMERI08G04890, OMERI08G04940, OMERI08G04950, OMERI08G04960, OMERI08G05060, OMERI08G05070, OMERI08G05110, OMERI08G05120, OMERI08G05240,
OMERI08G05270, OMERI08G05280, OMERI08G05310, OMERI08G05380, OMERI08G05430, OMERI08G05450, OMERI08G05490, OMERI08G05520, OMERI08G05530, OMERI08G05580, OMERI08G05600, OMERI08G05630, OMERI08G05670, OMERI08G05700, OMERI08G05720, OMERI08G05770, OMERI08G05800, OMERI08G05810, OMERI08G05820, OMERI08G05860, OMERI08G05880, OMERI08G05950, OMERI08G06000, OMERI08G06010, OMERI08G06060,
OMERI08G06090, OMERI08G06180, OMERI08G06440, OMERI08G06460, OMERI08G06490, OMERI08G06500, OMERI08G06560, OMERI08G06610, OMERI08G06620, OMERI08G06670, OMERI08G06700, OMERI08G06740, OMERI08G06810, OMERI08G06840, OMERI08G06880, OMERI08G06890, OMERI08G06920, OMERI08G06950, OMERI08G06980, OMERI08G07010, OMERI08G07020, OMERI08G07060, OMERI08G07100, OMERI08G07120, OMERI08G07140,
OMERI08G07170, OMERI08G07200, OMERI08G07250, OMERI08G07300, OMERI08G07310, OMERI08G07320, OMERI08G07340, OMERI08G07410, OMERI08G07420, OMERI08G07430, OMERI08G07460, OMERI08G07470, OMERI08G07480, OMERI08G07560, OMERI08G07580, OMERI08G07600, OMERI08G07630, OMERI08G07640, OMERI08G07650, OMERI08G07680, OMERI08G07770, OMERI08G07800, OMERI08G07840, OMERI08G07890, OMERI08G07940,
OMERI08G07970, OMERI08G07980, OMERI08G07990, OMERI08G08000, OMERI08G08070, OMERI08G08110, OMERI08G08130, OMERI08G08150, OMERI08G08170, OMERI08G08210, OMERI08G08220, OMERI08G08230, OMERI08G08260, OMERI08G08280, OMERI08G08330, OMERI08G08340, OMERI08G08370, OMERI08G08410, OMERI08G08480, OMERI08G08530, OMERI08G08540, OMERI08G08550, OMERI08G08590, OMERI08G08620, OMERI08G08640,
OMERI08G08670, OMERI08G08700, OMERI08G08710, OMERI08G08740, OMERI08G08820, OMERI08G08870, OMERI08G08890, OMERI08G08900, OMERI08G08910, OMERI08G08920, OMERI08G08940, OMERI08G08960, OMERI08G08970, OMERI08G09000, OMERI08G09030, OMERI08G09040, OMERI08G09050, OMERI08G09060, OMERI08G09070, OMERI08G09120, OMERI08G09190, OMERI08G09200, OMERI08G09230, OMERI08G09300, OMERI08G09460,
OMERI08G09470, OMERI08G09480, OMERI08G09490, OMERI08G09580, OMERI08G09590, OMERI08G09620, OMERI08G09640, OMERI08G09650, OMERI08G09670, OMERI08G09700, OMERI08G09800, OMERI08G09820, OMERI08G09930, OMERI08G10130, OMERI08G10150, OMERI08G10170, OMERI08G10180, OMERI08G10200, OMERI08G10210, OMERI08G10280, OMERI08G10290, OMERI08G10320, OMERI08G10330, OMERI08G10340, OMERI08G10370,
OMERI08G10390, OMERI08G10440, OMERI08G10460, OMERI08G10470, OMERI08G10520, OMERI08G10540, OMERI08G10560, OMERI08G10590, OMERI08G10600, OMERI08G10630, OMERI08G10690, OMERI08G10740, OMERI08G10800, OMERI08G10810, OMERI08G10880, OMERI08G10890, OMERI08G10910, OMERI08G10930, OMERI08G10940, OMERI08G10970, OMERI08G11090, OMERI08G11120, OMERI08G11140, OMERI08G11170, OMERI08G11190,
OMERI08G11200, OMERI08G11210, OMERI08G11230, OMERI08G11240, OMERI08G11300, OMERI08G11310, OMERI08G11360, OMERI08G11400, OMERI08G11430, OMERI08G11490, OMERI08G11540, OMERI08G11550, OMERI08G11570, OMERI08G11600, OMERI08G11660, OMERI08G11680, OMERI08G11730, OMERI08G11810, OMERI08G11820, OMERI08G11840, OMERI08G11860, OMERI08G11880, OMERI08G11910, OMERI08G11930, OMERI08G11980,
OMERI08G12050, OMERI08G12080, OMERI08G12110, OMERI08G12130, OMERI08G12140, OMERI08G12160, OMERI08G12180, OMERI08G12190, OMERI08G12210, OMERI08G12220, OMERI08G12230, OMERI08G12240, OMERI08G12250, OMERI08G12260, OMERI08G12270, OMERI08G12290, OMERI08G12350, OMERI08G12360, OMERI08G12390, OMERI08G12450, OMERI08G12470, OMERI08G12500, OMERI08G12540, OMERI08G12550, OMERI08G12560,
OMERI08G12680, OMERI08G12690, OMERI08G12710, OMERI08G12720, OMERI08G12850, OMERI08G12860, OMERI08G13010, OMERI08G13020, OMERI08G13030, OMERI08G13050, OMERI08G13130, OMERI08G13150, OMERI08G13170, OMERI08G13200, OMERI08G13220, OMERI08G13270, OMERI08G13280, OMERI08G13290, OMERI08G13300, OMERI08G13310, OMERI08G13390, OMERI08G13400, OMERI08G13440, OMERI08G13480, OMERI08G13490,
OMERI08G13510, OMERI08G13520, OMERI08G13530, OMERI08G13610, OMERI08G13630, OMERI08G13640, OMERI08G13670, OMERI08G13730, OMERI08G13770, OMERI08G13780, OMERI08G13810, OMERI08G13910, OMERI08G13920, OMERI08G13970, OMERI08G13980, OMERI08G14030, OMERI08G14060, OMERI08G14090, OMERI08G14130, OMERI08G14140, OMERI08G14150, OMERI08G14190, OMERI08G14270, OMERI08G14360, OMERI08G14370,
OMERI08G14440, OMERI08G14450, OMERI08G14500, OMERI08G14510, OMERI08G14560, OMERI08G14580, OMERI08G14600, OMERI08G14630, OMERI08G14640, OMERI08G14650, OMERI08G14660, OMERI08G14690, OMERI08G14720, OMERI08G14760, OMERI08G14800, OMERI08G14820, OMERI08G14850, OMERI08G14870, OMERI08G14890, OMERI08G14920, OMERI08G14980, OMERI08G14990, OMERI08G15000, OMERI08G15010, OMERI08G15040,
OMERI08G15050, OMERI08G15090, OMERI08G15120, OMERI08G15150, OMERI08G15160, OMERI08G15200, OMERI08G15230, OMERI08G15260, OMERI08G15280, OMERI08G15290, OMERI08G15300, OMERI08G15360, OMERI08G15370, OMERI08G15460, OMERI08G15490, OMERI08G15530, OMERI08G15540, OMERI08G15620, OMERI08G15640, OMERI08G15650, OMERI08G15660, OMERI08G15670, OMERI08G15680, OMERI08G15690, OMERI08G15700,
OMERI08G15720, OMERI08G15730, OMERI08G15740, OMERI08G15750, OMERI08G15760, OMERI08G15770, OMERI08G15790, OMERI08G15850, OMERI08G15860, OMERI08G15870, OMERI08G15900, OMERI08G15930, OMERI08G15990, OMERI08G16010, OMERI08G16020, OMERI08G16030, OMERI08G16150, OMERI08G16160, OMERI08G16250, OMERI08G16310, OMERI08G16450, OMERI08G16530, OMERI08G16540, OMERI08G16570, OMERI08G16580,
OMERI08G16620, OMERI08G16660, OMERI08G16680, OMERI08G16690, OMERI08G16740, OMERI08G16800, OMERI08G16830, OMERI08G16840, OMERI08G16880, OMERI08G16950, OMERI08G16980, OMERI08G17080, OMERI08G17090, OMERI08G17110, OMERI08G17180, OMERI08G17210, OMERI08G17270, OMERI08G17280, OMERI08G17310, OMERI08G17350, OMERI08G17380, OMERI08G17390, OMERI08G17540, OMERI08G17550, OMERI08G17590,
OMERI08G17600, OMERI08G17660, OMERI08G17680, OMERI08G17690, OMERI08G17700, OMERI08G17720, OMERI08G17760, OMERI08G17780, OMERI08G17790, OMERI08G17800, OMERI08G17810, OMERI08G17820, OMERI08G17940, OMERI08G18080, OMERI08G18100, OMERI08G18110, OMERI08G18120, OMERI08G18140, OMERI08G18180, OMERI08G18200, OMERI08G18220, OMERI08G18240, OMERI08G18250, OMERI08G18260, OMERI08G18270,
OMERI08G18330, OMERI08G18350, OMERI08G18360, OMERI08G18380, OMERI08G18430, OMERI08G18480, OMERI08G18490, OMERI08G18510, OMERI08G18590, OMERI08G18600, OMERI08G18620, OMERI08G18690, OMERI08G18700, OMERI08G18750, OMERI08G18830, OMERI08G18840, OMERI09G00050, OMERI09G00060, OMERI09G00070, OMERI09G00100, OMERI09G00110, OMERI09G00170, OMERI09G00210, OMERI09G00230, OMERI09G00390,
OMERI09G00410, OMERI09G00470, OMERI09G00490, OMERI09G00500, OMERI09G00510, OMERI09G00530, OMERI09G00590, OMERI09G00620, OMERI09G00690, OMERI09G00710, OMERI09G00740, OMERI09G00770, OMERI09G00890, OMERI09G00900, OMERI09G00910, OMERI09G00920, OMERI09G01060, OMERI09G01200, OMERI09G01220, OMERI09G01230, OMERI09G01240, OMERI09G01270, OMERI09G01310, OMERI09G01320, OMERI09G01330,
OMERI09G01390, OMERI09G01430, OMERI09G01440, OMERI09G01500, OMERI09G01550, OMERI09G01650, OMERI09G01790, OMERI09G01810, OMERI09G01890, OMERI09G01910, OMERI09G01940, OMERI09G01960, OMERI09G01980, OMERI09G02000, OMERI09G02070, OMERI09G02150, OMERI09G02170, OMERI09G02220, OMERI09G02230, OMERI09G02330, OMERI09G02400, OMERI09G02440, OMERI09G02460, OMERI09G02470, OMERI09G02480,
OMERI09G02500, OMERI09G02580, OMERI09G02590, OMERI09G02600, OMERI09G02670, OMERI09G02710, OMERI09G02800, OMERI09G02850, OMERI09G02870, OMERI09G02880, OMERI09G02920, OMERI09G02950, OMERI09G03000, OMERI09G03050, OMERI09G03140, OMERI09G03150, OMERI09G03160, OMERI09G03180, OMERI09G03210, OMERI09G03230, OMERI09G03240, OMERI09G03260, OMERI09G03270, OMERI09G03280, OMERI09G03290,
OMERI09G03320, OMERI09G03330, OMERI09G03430, OMERI09G03450, OMERI09G03480, OMERI09G03490, OMERI09G03520, OMERI09G03530, OMERI09G03580, OMERI09G03600, OMERI09G03620, OMERI09G03650, OMERI09G03690, OMERI09G03720, OMERI09G03730, OMERI09G03750, OMERI09G03850, OMERI09G03930, OMERI09G03940, OMERI09G03950, OMERI09G03960, OMERI09G03970, OMERI09G04000, OMERI09G04060, OMERI09G04130,
OMERI09G04230, OMERI09G04250, OMERI09G04270, OMERI09G04340, OMERI09G04360, OMERI09G04420, OMERI09G04430, OMERI09G04440, OMERI09G04460, OMERI09G04470, OMERI09G04480, OMERI09G04540, OMERI09G04550, OMERI09G04580, OMERI09G04610, OMERI09G04650, OMERI09G04740, OMERI09G04840, OMERI09G04850, OMERI09G04860, OMERI09G04960, OMERI09G05050, OMERI09G05080, OMERI09G05140, OMERI09G05190
